Pathway: Arginine biosynthesis - Thiohalobacter thiocyanaticus
KEGG pathway ttc00220
Organism: Thiohalobacter thiocyanaticus (Prokaryotes > Bacteria > other Gammaproteobacteria > Thiohalobacter)
Projected from a reference pathway through KEGG orthologs, so not all of it need apply to this organism.
Class: Metabolism > Amino acid metabolism

## Ornithine biosynthesis, glutamate => ornithine (module M00028, complete in this genome)
(1) L-Glutamate => N-Acetyl-L-glutamate. Acetyl-CoA + L-Glutamate <=> CoA + N-Acetyl-L-glutamate (R00259, EC 2.3.1.1). Catalysed by glutamate N-acetyltransferase / amino-acid N-acetyltransferase: FOKN1_2656; amino-acid N-acetyltransferase: FOKN1_0819.
(2) N-Acetyl-L-glutamate => N-Acetyl-L-glutamate 5-phosphate. ATP + N-Acetyl-L-glutamate <=> ADP + N-Acetyl-L-glutamate 5-phosphate (R02649, EC 2.7.2.8). Catalysed by acetylglutamate kinase: FOKN1_3031.
(3) N-Acetyl-L-glutamate 5-phosphate => N-Acetyl-L-glutamate 5-semialdehyde. N-Acetyl-L-glutamate 5-semialdehyde + Orthophosphate + NADP+ <=> N-Acetyl-L-glutamate 5-phosphate + NADPH + H+ (R03443, EC 1.2.1.38). Catalysed by N-acetyl-gamma-glutamyl-phosphate reductase: FOKN1_2759.
(4) N-Acetyl-L-glutamate 5-semialdehyde => N-Acetylornithine. N-Acetylornithine + 2-Oxoglutarate <=> N-Acetyl-L-glutamate 5-semialdehyde + L-Glutamate (R02283, EC 2.6.1.11). Catalysed by acetylornithine/N-succinyldiaminopimelate aminotransferase: FOKN1_2552.
(5) N-Acetylornithine => L-Ornithine. N-Acetylornithine + H2O <=> Acetate + L-Ornithine (R00669, EC 3.5.1.16). Catalysed by acetylornithine deacetylase: FOKN1_1621, FOKN1_0820. Alternatively: N-Acetylornithine + L-Glutamate <=> L-Ornithine + N-Acetyl-L-glutamate (R02282, EC 2.3.1.35). Catalysed by glutamate N-acetyltransferase / amino-acid N-acetyltransferase: FOKN1_2656.

## Arginine biosynthesis, ornithine => arginine (module M00844, complete in this genome)
(1) Carbamoyl phosphate + L-Ornithine => L-Citrulline. Carbamoyl phosphate + L-Ornithine <=> Orthophosphate + L-Citrulline (R01398, EC 2.1.3.3). Catalysed by ornithine carbamoyltransferase: FOKN1_2553.
(2) L-Citrulline + L-Aspartate => N-(L-Arginino)succinate. ATP + L-Citrulline + L-Aspartate <=> AMP + Diphosphate + N-(L-Arginino)succinate (R01954, EC 6.3.4.5). Catalysed by argininosuccinate synthase: FOKN1_2559.
(3) N-(L-Arginino)succinate => L-Arginine + Fumarate. N-(L-Arginino)succinate <=> Fumarate + L-Arginine (R01086, EC 4.3.2.1). Catalysed by argininosuccinate lyase: FOKN1_0321.

## Ornithine-ammonia cycle (module M00978, partly present)
(1) Ammonia => L-Glutamine. ATP + L-Glutamate + Ammonia <=> ADP + Orthophosphate + L-Glutamine (R00253, EC 6.3.1.2). Catalysed by glutamine synthetase: FOKN1_0182.
(2) L-Glutamine => Carbamoyl phosphate. 2 ATP + L-Glutamine + HCO3- + H2O <=> 2 ADP + Orthophosphate + L-Glutamate + Carbamoyl phosphate (R00575, EC 6.3.5.5). Catalysed by carbamoyl-phosphate synthase large subunit: FOKN1_1697; carbamoyl-phosphate synthase small subunit: FOKN1_1696.
(3) Carbamoyl phosphate => L-Citrulline. Reaction R01398 (FOKN1_2553), as in step 1 of module M00844.
(4) L-Citrulline => N-(L-Arginino)succinate. Reaction R01954 (FOKN1_2559), as in step 2 of module M00844.
(5) N-(L-Arginino)succinate => L-Arginine. Reaction R01086 (FOKN1_0321), as in step 3 of module M00844.
(6) L-Arginine => CO2 + Ammonia. Reaction R13308. No gene is listed for this step.

## Further reactions
  N-Acetyl-L-citrulline => L-Citrulline. N-Acetyl-L-citrulline + H2O <=> Acetate + L-Citrulline (R09107, EC 3.5.1.16). Catalysed by acetylornithine deacetylase: FOKN1_1621, FOKN1_0820.
  L-Glutamate <=> Ammonia. L-Glutamate + NAD+ + H2O <=> 2-Oxoglutarate + Ammonia + NADH + H+ (R00243, EC 1.4.1.3). Catalysed by glutamate dehydrogenase (NAD(P)+): FOKN1_0416.
  L-Glutamate <=> Ammonia. L-Glutamate + NADP+ + H2O <=> 2-Oxoglutarate + Ammonia + NADPH + H+ (R00248, EC 1.4.1.3, 1.4.1.4). Catalysed by glutamate dehydrogenase (NAD(P)+): FOKN1_0416; glutamate dehydrogenase (NADP+): FOKN1_2381.
  L-Glutamine => Ammonia. L-Glutamine + H2O <=> L-Glutamate + Ammonia (R00256, EC 6.3.5.5). Catalysed by carbamoyl-phosphate synthase large subunit: FOKN1_1697; carbamoyl-phosphate synthase small subunit: FOKN1_1696.
  2-Oxoglutarate => L-Glutamate. L-Aspartate + 2-Oxoglutarate <=> Oxaloacetate + L-Glutamate (R00355, EC 2.6.1.1). Catalysed by aspartate aminotransferase: FOKN1_2161.

## Modules complete in this genome
  Ornithine biosynthesis, glutamate => ornithine (M00028)
  Arginine biosynthesis, ornithine => arginine (M00844)
